# Acarbose and validamycin biosynthesis - Arenibacter algicola
KEGG pathway aalg00525
Organism: Arenibacter algicola (Prokaryotes > Bacteria > Bacteroidota > Arenibacter)
Genes are placed on KEGG's reference pathway by orthology. The organism may not use every step.
Class: Metabolism > Biosynthesis of other secondary metabolites

[Reactions]
- D-Glucose 1-phosphate => dTDP-glucose. dTTP + D-Glucose 1-phosphate <=> Diphosphate + dTDP-glucose (R02328, EC 2.7.7.24). Catalysed by glucose-1-phosphate thymidylyltransferase: rfbA (AREALGSMS7_03271).
- dTDP-glucose => dTDP-4-oxo-6-deoxy-D-glucose. dTDP-glucose <=> dTDP-4-oxo-6-deoxy-D-glucose + H2O (R06513, EC 4.2.1.46). Catalysed by dTDP-glucose 4,6-dehydratase: AREALGSMS7_01408, rfbB (AREALGSMS7_03272).
